Organism: Allocoleopsis franciscana PCC 7113. Proteins placed by automatic annotation (unreviewed entries).

Sub-pathway: biotin from 7,8-diaminononanoate
Step 1 of 2: dethiobiotin synthase (EC 6.3.3.3). Genes: bioD (Mic7113_2848, K9WFT9)
  (7R,8S)-7,8-diammoniononanoate + CO2 + ATP = (4R,5S)-dethiobiotin + ADP + phosphate + 3 H(+) [RHEA:15805]
  (7R,8S)-8-amino-7-(carboxyamino)nonanoate + ATP = (4R,5S)-dethiobiotin + ADP + phosphate + H(+) [RHEA:63684]
Step 2 of 2: biotin synthase (EC 2.8.1.6). Genes: bioB (Mic7113_6272, K9WQL7)
  (4R,5S)-dethiobiotin + (sulfur carrier)-SH + 2 reduced [2Fe-2S]-[ferredoxin] + 2 S-adenosyl-L-methionine = (sulfur carrier)-H + biotin + 2 5'-deoxyadenosine + 2 L-methionine + 2 oxidized [2Fe-2S]-[ferredoxin] [RHEA:22060]

Not placed at a step:
Member: 8-amino-7-oxononanoate synthase (EC 2.3.1.47). Genes: Mic7113_3229 (K9WHG3)
  6-carboxyhexanoyl-[ACP] + L-alanine + H(+) = (8S)-8-amino-7-oxononanoate + holo-[ACP] + CO2 [RHEA:42288]
Member: 8-amino-7-oxononanoate carboxylating dehydrogenase (EC 2.6.1.121). Genes: bioU (Mic7113_0861, K9W958)
  (8S)-8-amino-7-oxononanoate + L-lysyl-[protein] + NADH + H(+) = N(6)-[(2S,3R)-2-amino-8-carboxyoctan-3-yl]-L-lysyl-[protein] + NAD(+) + H2O [RHEA:63672]
  (8S)-8-amino-7-oxononanoate + L-lysyl-[protein] + NADPH + H(+) = N(6)-[(2S,3R)-2-amino-8-carboxyoctan-3-yl]-L-lysyl-[protein] + NADP(+) + H2O [RHEA:63664]
  N(6)-[(2S,3R)-2-amino-8-carboxyoctan-3-yl]-L-lysyl-[protein] + CO2 + NAD(+) + H2O = (7R,8S)-8-amino-7-(carboxyamino)nonanoate + (S)-2-amino-6-oxohexanoyl-[protein] + NADH + 3 H(+) [RHEA:63676]
  N(6)-[(2S,3R)-2-amino-8-carboxyoctan-3-yl]-L-lysyl-[protein] + CO2 + NADP(+) + H2O = (7R,8S)-8-amino-7-(carboxyamino)nonanoate + (S)-2-amino-6-oxohexanoyl-[protein] + NADPH + 3 H(+) [RHEA:63668]
  (8S)-8-amino-7-oxononanoate + L-lysyl-[protein] + CO2 = (7R,8S)-8-amino-7-(carboxyamino)nonanoate + (S)-2-amino-6-oxohexanoyl-[protein] + 2 H(+) [RHEA:63660]

Pathway: biotin biosynthesis (cofactor biosynthesis) in Allocoleopsis franciscana PCC 7113.
